# RNA degradation - Pyrobaculum calidifontis
KEGG pathway pcl03018
Organism: Pyrobaculum calidifontis (Prokaryotes > Archaea > Thermoproteota > Pyrobaculum)
Derived from the reference map by orthology, which does not show that the pathway is active here.
Class: Genetic Information Processing > Folding, sorting and degradation

The correct processing, quality control and turnover of cellular RNA molecules are critical to many aspects in the expression of genetic information. In eukaryotes, two major pathways of mRNA decay exist and both pathways are initiated by poly(A) shortening of the mRNA. In the 5' to 3' pathway, this is followed by decapping which then permits the 5' to 3' exonucleolytic degradation of transcripts. In the 3' to 5' pathway, the exosome, a large multisubunit complex, plays a key role. The exosome exists in archaeal cells, too. In bacteria, endoribonuclease E, a key enzyme involved in RNA decay and processing, organizes a protein complex called degradosome. RNase E or R interacts with the phosphate-dependent exoribonuclease polynucleotide phosphorylase, DEAD-box helicases, and additional factors in the RNA-degrading complex.

Genes
Pcal_1587: conserved protein (RNA polymerase related) [K07573]
Pcal_0934: ribosomal RNA-processing protein RRP4 [K03679]
Pcal_0932: ribosomal RNA-processing protein RRP42 [K12589]
Pcal_0933: ribosomal RNA-processing protein RRP41/SKI6 [K11600]
Pcal_0022: enolase [K01689; EC 4.2.1.11]
